Pathway: Nicotinate and nicotinamide metabolism - Candidatus Mycobacterium wuenschmannii
KEGG pathway mwu00760
Organism: Candidatus Mycobacterium wuenschmannii (Prokaryotes > Bacteria > Actinomycetota > Mycobacterium)
Projected from a reference pathway through KEGG orthologs, so not all of it need apply to this organism.
Class: Metabolism > Metabolism of cofactors and vitamins

[NAD biosynthesis, aspartate => quinolinate => NAD (module M00115, complete in this genome)]
Step 1: L-Aspartate => Iminoaspartate. L-Aspartate + Oxygen <=> Iminoaspartate + Hydrogen peroxide (R00481, EC 1.4.3.16). Catalysed by L-aspartate oxidase: PT015_04635.
Step 2: Iminoaspartate => Quinolinate. Quinolinate + 2 H2O + Orthophosphate <=> Iminoaspartate + Glycerone phosphate (R04292, EC 2.5.1.72). Catalysed by quinolinate synthase: nadA (PT015_04630).
Step 3: Quinolinate => Nicotinate D-ribonucleotide. Nicotinate D-ribonucleotide + Diphosphate + CO2 <=> Quinolinate + 5-Phospho-alpha-D-ribose 1-diphosphate (R03348, EC 2.4.2.19). Catalysed by nicotinate-nucleotide pyrophosphorylase (carboxylating): nadC (PT015_04640).
Step 4: Nicotinate D-ribonucleotide <=> Deamino-NAD+. ATP + Nicotinate D-ribonucleotide <=> Diphosphate + Deamino-NAD+ (R03005, EC 2.7.7.18). Catalysed by nicotinate-nucleotide adenylyltransferase: nadD (PT015_08485).
Step 5: Deamino-NAD+ => NAD+. ATP + Deamino-NAD+ + L-Glutamine + H2O <=> AMP + Diphosphate + NAD+ + L-Glutamate (R00257, EC 6.3.5.1). Catalysed by NAD+ synthase (glutamine-hydrolysing): PT015_08585.

[Further reactions]
- Succinate semialdehyde => Succinate. Succinate semialdehyde + NAD+ + H2O <=> Succinate + NADH + H+ (R00713, EC 1.2.1.16). Catalysed by succinate-semialdehyde dehydrogenase / glutarate-semialdehyde dehydrogenase: PT015_10555, PT015_19560.
- Succinate semialdehyde => Succinate. Succinate semialdehyde + NADP+ + H2O <=> Succinate + NADPH + H+ (R00714, EC 1.2.1.16, 1.2.1.79). Catalysed by succinate-semialdehyde dehydrogenase / glutarate-semialdehyde dehydrogenase: PT015_10555, PT015_19560.
- Nicotinate D-ribonucleotide <=> Nicotinate. Nicotinate D-ribonucleotide + Diphosphate + ADP + Orthophosphate <=> Nicotinate + 5-Phospho-alpha-D-ribose 1-diphosphate + ATP + H2O + H+ (R01724, EC 6.3.4.21). Catalysed by nicotinate phosphoribosyltransferase: PT015_09640.
- Nicotinate D-ribonucleoside <=> Nicotinate. Nicotinate D-ribonucleoside + Orthophosphate <=> Nicotinate + alpha-D-Ribose 1-phosphate + H+ (R02295, EC 2.4.2.1). Catalysed by purine-nucleoside phosphorylase: PT015_23545.
- Deamino-NAD+ => Nicotinate D-ribonucleotide. Deamino-NAD+ + H2O <=> AMP + Nicotinate D-ribonucleotide (R03004, EC 3.6.1.22, 3.6.1.9). Catalysed by NAD+ diphosphatase: nudC (PT015_24185); nucleoside triphosphate diphosphatase: PT015_12130.
- Nicotinamide => Nicotinate. Nicotinamide + H2O <=> Nicotinate + Ammonia (R01268, EC 3.5.1.19). Catalysed by nicotinamidase/pyrazinamidase: PT015_06485.
- NAD+ => Nicotinamide D-ribonucleotide. NAD+ + H2O <=> AMP + Nicotinamide D-ribonucleotide (R00103, EC 3.6.1.22, 3.6.1.9). Catalysed by NAD+ diphosphatase: nudC; nucleoside triphosphate diphosphatase: PT015_12130.
- Nicotinamide D-ribonucleotide <=> NAD+. ATP + Nicotinamide D-ribonucleotide <=> Diphosphate + NAD+ (R00137, EC 2.7.7.18). Catalysed by nicotinate-nucleotide adenylyltransferase: nadD.
- NAD+ => NADP+. ATP + NAD+ <=> ADP + NADP+ (R00104, EC 2.7.1.23). Catalysed by NAD+ kinase: PT015_05110.
- NAD+ => Nicotinamide. NAD+ + Histone N6-acetyl-L-lysine + H2O <=> Nicotinamide + Histone-L-lysine + O-Acetyl-ADP-ribose + H+ (R10633, EC 2.3.1.286). Catalysed by NAD-dependent protein deacetylase/lipoamidase: PT015_11370.
- NAD+ => Nicotinamide. NAD+ + Protein N6-acetyl-L-lysine + H2O <=> Nicotinamide + Protein lysine + O-Acetyl-ADP-ribose + H+ (R10634, EC 2.3.1.286). Catalysed by NAD-dependent protein deacetylase/lipoamidase: PT015_11370.
- NAD+ <=> NADP+. NADPH + NAD+ + H+ <=> NADP+ + NADH + H+ (R13176, EC 7.1.1.1). Catalysed by proton-translocating NAD(P)+ transhydrogenase subunit alpha: PT015_19010, PT015_19015; proton-translocating NAD(P)+ transhydrogenase subunit beta: PT015_19020.
- Nicotinamide D-ribonucleotide <=> Nicotinamide. Nicotinamide D-ribonucleotide + Diphosphate <=> Nicotinamide + 5-Phospho-alpha-D-ribose 1-diphosphate (R01271, EC 2.4.2.12). Catalysed by nicotinamide phosphoribosyltransferase: PT015_24360.
- Nicotinamide D-ribonucleotide => Nicotinate D-ribonucleotide. Nicotinamide D-ribonucleotide + H2O <=> Nicotinate D-ribonucleotide + Ammonia (R02322, EC 3.5.1.42). Catalysed by nicotinamide-nucleotide amidase: PT015_02500.
- Nicotinamide-beta-riboside <=> Nicotinamide. Nicotinamide-beta-riboside + Orthophosphate <=> Nicotinamide + alpha-D-Ribose 1-phosphate (R02294, EC 2.4.2.1). Catalysed by purine-nucleoside phosphorylase: PT015_23545.

[Modules complete in this genome]
- NAD biosynthesis, aspartate => quinolinate => NAD (M00115)
